MapMan bin: Protein translocation > mitochondrion > outer mitochondrion membrane TOM translocation system > Tom22 component
Species: Cyanidioschyzon merolae
Database: MapMan bin assignment (Mercator4 X4, Ensembl Plants 39)
Identifier: 23.2.1.4
Parent bin: Protein translocation > mitochondrion > outer mitochondrion membrane TOM translocation system

Genes assigned to this bin (1):
- CMG115C
